Pathway: MAPK signaling pathway - Neogale vison (American mink)
KEGG pathway nvs04010
Organism: Neogale vison (American mink) (Eukaryotes > Animals > Mammals > Carnivora)
The steps and any description are KEGG's general ones. This genome's genes are matched to them by orthology.
Class: Environmental Information Processing > Signal transduction

The mitogen-activated protein kinase (MAPK) cascade is a highly conserved module that is involved in various cellular functions, including cell proliferation, differentiation and migration. Mammals express at least four distinctly regulated groups of MAPKs, extracellular signal-related kinases (ERK)-1/2, Jun amino-terminal kinases (JNK1/2/3), p38 proteins (p38alpha/beta/gamma/delta) and ERK5, that are activated by specific MAPKKs: MEK1/2 for ERK1/2, MKK3/6 for the p38, MKK4/7 (JNKK1/2) for the JNKs, and MEK5 for ERK5. Each MAPKK, however, can be activated by more than one MAPKKK, increasing the complexity and diversity of MAPK signalling. Presumably each MAPKKK confers responsiveness to distinct stimuli. For example, activation of ERK1/2 by growth factors depends on the MAPKKK c-Raf, but other MAPKKKs may activate ERK1/2 in response to pro-inflammatory stimuli.

Interactions and regulation (reference wiring, genes placed by orthology):
- Key: -> activation, -| inhibition, => induced expression, =| repressed expression, --- binding, -+- dissociation, ..> indirect effect, -/- lost interaction, ... state change.
- 3',5'-Cyclic AMP -> RAPGEF2; PRKACB/PRKACA
- RAPGEF2 -> HRAS group (HRAS, KRAS, NRAS, RRAS, RRAS2, MRAS, 122899136 [NRAS])
- HRAS group -> BRAF; RAF1; ARAF
- HRAS group is linked to MAP3K1 (relation type not given)
- ARAF -> MAP2K1; MAP2K2 (phosphorylation)
- MAP2K2 phosphorylates MAPK3/MAPK1
- MAPK3/MAPK1 --- LAMTOR3
- MAPK3/MAPK1 phosphorylates MAPT, STMN1, PLA2G4F group (PLA2G4F, PLA2G4E, PLA2G4D, PLA2G4B, PLA2G4A), MKNK1, RPS6KA3 group (RPS6KA3, RPS6KA6, RPS6KA1, RPS6KA2), ELK1, ELK4 and the complex of MYC + MAX
- LAMTOR3 --- MAP2K1; MAP2K2
- MAP2K1 phosphorylates MAPK3/MAPK1
- RPS6KA3 group phosphorylates ATF4
- MKNK1 phosphorylates ATF4
- RAF1 phosphorylates MAP2K1 and MAP2K2
- BRAF phosphorylates MAP2K1 and MAP2K2
- MAP3K1 phosphorylates CHUK/IKBKB/IKBKG, MAP2K4, MAP2K1 and MAP2K2
- CHUK/IKBKB/IKBKG ..> NFKB1 group (NFKB1, NFKB2, RELA, RELB)
- MAP2K4 --- MAPK8IP3; CRKL/CRK; FLNA; ARRB2/ARRB1
- MAP2K4 phosphorylates MAPK10/MAPK8/MAPK9
- MAPK8IP3 --- MAP3K1
- MAPK10/MAPK8/MAPK9 --- MAPK8IP3; CRKL/CRK
- MAPK10/MAPK8/MAPK9 phosphorylates JUN/FOS, JUND, ELK1 and TP53
- MAPK10/MAPK8/MAPK9 -| NFATC1; NFATC3 (phosphorylation)
- PRKACB/PRKACA phosphorylates RAP1A/RAP1B
- RAP1A/RAP1B -> BRAF
- Diacylglycerol -> PRKCA/PRKCB/PRKCG; PRKACB/PRKACA
- PRKCA/PRKCB/PRKCG phosphorylates HRAS group and RAF1
- CACNA1A group (CACNA1A, CACNA1B, CACNA1C, CACNA1D, CACNA1E, CACNA1F, CACNA1G, CACNA1H, CACNA1I, CACNA1S, CACNA2D1, CACNA2D2, CACNA2D3, CACNA2D4, CACNB1, CACNB2, CACNB3, CACNB4, CACNG1, CACNG2, CACNG3, CACNG4, CACNG5, CACNG6, CACNG7, CACNG8) is linked to RASGRF1/RASGRF2 and RASGRP1 group (RASGRP1, RASGRP2, RASGRP3, RASGRP4) via Calcium cation
- RASGRP1 group -> HRAS group
- RASGRF1/RASGRF2 -> HRAS group
- EGF group (EGF, TGFA, EREG, AREG, FGF1, FGF2, FGF20, FGF5, FGF17, FGF6, FGF18, FGF7, FGF16, FGF8, FGF10, FGF9, FGF22, FGF3, FGF4, FGF19, FGF21, FGF23, NGF, BDNF, NTF3, NTF4, INS, IGF1, IGF2, PDGFA, PDGFB, PDGFC, PDGFD, CSF1, KITLG, FLT3LG, VEGFA, VEGFB, PGF, VEGFC, VEGFD, HGF, ANGPT1, ANGPT2, ANGPT4, EFNA2, EFNA5, EFNA3, EFNA4, EFNA1, GDNF, ARTN, PSPN, 122910810 [NRTN], 122910812 [NRTN]) -> EGFR group (EGFR, ERBB2, ERBB3, ERBB4, FGFR1, FGFR2, FGFR3, FGFR4, NGFR, NTRK1, NTRK2, INSR, IGF1R, PDGFRA, PDGFRB, CSF1R, KIT, FLT3, FLT1, FLT4, KDR, MET, TEK, EPHA2, RET)
- GNA12/GNG12/GNG14 -> RASA2
- RASA2 -| HRAS group
- SOS2/SOS1 --- GRB2
- SOS2/SOS1 -> HRAS group
- GRB2 --- EGFR group
- NF1 -| HRAS group
- RASA1 -| HRAS group
- PTPRR group (PTPRR, PTPN5, PTPN7, DUSP3) -| MAPK3/MAPK1 (dephosphorylation)
- DUSP1 group (DUSP1, DUSP4, DUSP16, DUSP5, DUSP7, DUSP8, DUSP2, DUSP6, DUSP9, DUSP10) -| MAPK3/MAPK1 (dephosphorylation)
- HSPA8 group (HSPA8, 122905415 [HSPA1_6_8], 122911515 [HSPA1_6_8], 122911522 [HSPA1_6_8]) -| MAPK10/MAPK8/MAPK9
- PPP3CA group (PPP3CA, PPP3CC, PPP3CB, PPP3R2) dephosphorylates NFATC1 and NFATC3
- the complex of SRF + ELK4 + ELK1 => FOS
- SRF --- ELK1; ELK4
- RAC1 group (RAC1, CDC42, RAC2, RAC3, 122901810 [CDC42]) -> MAP3K1; PAK1/PAK2
- PAK1/PAK2 phosphorylates MAP3K2/MAP3K3
- MAP4K4 phosphorylates MAP3K1
- MAP4K3 phosphorylates MAP3K1
- MAP3K9/MAP3K10/MAP3K21 phosphorylates MAP2K7
- MAP2K7 --- MAPK8IP3
- MAP2K7 phosphorylates MAPK10/MAPK8/MAPK9
- MAP3K8 phosphorylates MAP3K14, CHUK/IKBKB/IKBKG, MAP2K1 and MAP2K2
- MAP3K14 ..> NFKB1 group
- MAP3K14 phosphorylates CHUK/IKBKB/IKBKG
- PPM1A -| MAP2K3; MAP2K6; MAP2K7; MAP2K4 (dephosphorylation)
- MAP2K6 phosphorylates MAPK12 group (MAPK12, MAPK11, MAPK13, MAPK14)
- MAPK12 group phosphorylates ATF2, ELK1, TP53, ELK4, DDIT3, MAX, MEF2C, MAPKAPK5, MAPKAPK2/MAPKAPK3, RPS6KA5/RPS6KA4 and CDC25B
- RPS6KA5/RPS6KA4 phosphorylates ATF4
- MAPKAPK2/MAPKAPK3 phosphorylates HSPB1 and ATF4
- MAPKAPK5 phosphorylates HSPB1
- MAP2K3 phosphorylates MAPK12 group
- MAPK8IP1/MAPK8IP2 --- MAPK10/MAPK8/MAPK9; MAP2K7; MAP3K11; MAP4K1
- MAP4K1 phosphorylates MAP3K11
- MAP3K11 --- MAPK8IP3
- MAP3K11 phosphorylates MAP2K7
- DUSP4 group (DUSP4, DUSP16, DUSP5, DUSP7, DUSP8, DUSP2, DUSP9, DUSP10) -| MAPK10/MAPK8/MAPK9; MAPK12 group (dephosphorylation)
- MECOM -| MAPK10/MAPK8/MAPK9
- TNF -> TNFRSF1A
- TNFRSF1A is linked to TRADD (relation type not given)
- TRADD -> TRAF2
- TRADD -> CASP3 (indirect effect)
- CASP3 -> STK4/STK3; PAK1/PAK2; MAP3K1
- TRAF2 -> MAP4K2; MAP3K5; MAP3K1; TAB1
- TAB1 -> MAP3K7
- MAP3K7 phosphorylates MAP3K14, CHUK/IKBKB/IKBKG, MAP2K3, MAP2K6 and NLK
- MAP3K5 phosphorylates MAP2K3 and MAP2K6
- IL1A/IL1B -> IL1R1/IL1RAP
- IL1R1/IL1RAP -> MYD88
- MYD88 -> IRAK1/IRAK4
- IRAK1/IRAK4 -> TRAF6 (indirect effect)
- TRAF6 --- TAB1
- FASLG -> FAS
- FAS -> DAXX
- DAXX -> MAP3K5
- TGFB1/TGFB2/TGFB3 -> TGFBR2/TGFBR1
- TGFBR2/TGFBR1 -> DAXX
- Lipopolysaccharide -> CD14
- CD14 ..> TAB1
- MAP3K12/MAP3K13 phosphorylates MAP2K7
- MAP3K20 phosphorylates MAP2K7
- MAP3K6 phosphorylates MAP2K3 and MAP2K6
- AKT1/AKT2/AKT3 -| MAP3K5; MAP2K4 (phosphorylation)
- PTPRR group -| MAPK10/MAPK8/MAPK9; MAPK12 group (dephosphorylation)
- GADD45A/GADD45B/GADD45G -> MAP3K4
- MAP3K4 -> MAP2K3; MAP2K6 (phosphorylation)
- TAB2 --- TRAF6
- TAB2 -> MAP3K7
- ECSIT --- TRAF6
- TAOK2/TAOK3/TAOK1 -> MAP2K3; MAP2K6 (phosphorylation)
- PPM1B -| MAP3K7 (dephosphorylation)
- PPP5C -| MAP3K5 (dephosphorylation)
- MAP2K5 phosphorylates MAPK7
- MAPK7 phosphorylates NR4A1

Genes:
- FGF20 (122889097): fibroblast growth factor 20 [K04358]
- FGF5 (122889210): fibroblast growth factor 5 [K04358]
- KDR (122889250): vascular endothelial growth factor receptor 2 [K05098; EC 2.7.10.1]
- EGF (122889261): pro-epidermal growth factor isoform X1 [K04357]
- NFKB1 (122889330): nuclear factor NF-kappa-B p105 subunit isoform X1 [K02580]
- PPP3CA (122889339): serine/threonine-protein phosphatase 2B catalytic subunit alpha isoform isoform X1 [K04348; EC 3.1.3.16]
- LAMTOR3 (122889352): ragulator complex protein LAMTOR3 [K04370]
- MAP3K1 (122889387): mitogen-activated protein kinase kinase kinase 1 [K04416; EC 2.7.11.25]
- AREG (122889423): amphiregulin [K09782]
- MAPK10 (122889452): mitogen-activated protein kinase 10 isoform X1 [K04440; EC 2.7.11.24]
- PDGFC (122889497): platelet-derived growth factor C isoform X1 [K05450]
- RAPGEF2 (122889517): rap guanine nucleotide exchange factor 2 isoform X1 [K08018]
- PPP3CC (122889778): serine/threonine-protein phosphatase 2B catalytic subunit gamma isoform isoform X1 [K04348; EC 3.1.3.16]
- FGF17 (122889792): fibroblast growth factor 17 isoform X1 [K04358]
- IKBKB (122889856): inhibitor of nuclear factor kappa-B kinase subunit beta isoform X1 [K07209; EC 2.7.11.10]
- FGFR1 (122889876): fibroblast growth factor receptor 1 isoform X1 [K04362; EC 2.7.10.1]
- FGF1 (122889883): fibroblast growth factor 1 isoform X1 [K18496]
- DUSP4 (122889955): dual specificity protein phosphatase 4 [K04459; EC 3.1.3.16, 3.1.3.48]
- CASP3 (122889990): caspase-3 [K02187; EC 3.4.22.56]
- VEGFC (122890020): vascular endothelial growth factor C [K05449]
- ANGPT2 (122890038): angiopoietin-2 isoform X1 [K05466]
- KIT (122890087): mast/stem cell growth factor receptor Kit isoform X1 [K05091; EC 2.7.10.1]
- FGF2 (122890262): LOW QUALITY PROTEIN: fibroblast growth factor 2 [K18497]
- EREG (122890516): proepiregulin [K09784]
- CD14 (122890567): monocyte differentiation antigen CD14 [K04391]
- ERBB3 (122890843): receptor tyrosine-protein kinase erbB-3 isoform X1 [K05084; EC 2.7.10.1]
- CACNA1I (122890844): voltage-dependent T-type calcium channel subunit alpha-1I [K04856]
- CACNB3 (122891068): voltage-dependent L-type calcium channel subunit beta-3 isoform X1 [K04864]
- CACNG2 (122891244): voltage-dependent calcium channel gamma-2 subunit [K04867]
- NTF3 (122891302): neurotrophin-3 [K04356]
- CACNB2 (122891452): voltage-dependent L-type calcium channel subunit beta-2 isoform X1 [K04863]
- NR4A1 (122891486): nuclear receptor subfamily 4 group A member 1 [K04465]
- IRAK4 (122891544): interleukin-1 receptor-associated kinase 4 isoform X1 [K04733; EC 2.7.11.1]
- RAC2 (122891553): ras-related C3 botulinum toxin substrate 2 isoform X1 [K07860]
- MAP3K8 (122891627): mitogen-activated protein kinase kinase kinase 8 [K04415; EC 2.7.11.25]
- DUSP6 (122891672): dual specificity protein phosphatase 6 [K21946; EC 3.1.3.16, 3.1.3.48]
- IGF1 (122891725): insulin-like growth factor I isoform X1 [K05459]
- MAPK8IP2 (122891803): C-Jun-amino-terminal kinase-interacting protein 2 [K04435]
- ATF4 (122891883): cyclic AMP-dependent transcription factor ATF-4 [K04374]
- MAPK12 (122891909): mitogen-activated protein kinase 12 isoform X1 [K04441; EC 2.7.11.24]
- TAB1 (122891933): TGF-beta-activated kinase 1 and MAP3K7-binding protein 1 isoform X1 [K04403]
- FGF6 (122891954): fibroblast growth factor 6 [K04358]
- MAPK11 (122891975): mitogen-activated protein kinase 11 [K04441; EC 2.7.11.24]
- CACNA2D4 (122892018): voltage-dependent calcium channel subunit alpha-2/delta-4 [K04861]
- FGF23 (122892167): fibroblast growth factor 23 [K22428]
- PDGFB (122892168): platelet-derived growth factor subunit B isoform X1 [K17386]
- CACNA1C (122892214): voltage-dependent L-type calcium channel subunit alpha-1C [K04850]
- DUSP16 (122892324): dual specificity protein phosphatase 16 [K04459; EC 3.1.3.16, 3.1.3.48]
- PTPRR (122892334): receptor-type tyrosine-protein phosphatase R isoform X1 [K04458; EC 3.1.3.48]
- FGFR4 (122892381): fibroblast growth factor receptor 4 isoform X1 [K05095; EC 2.7.10.1]
- KRAS (122892446): GTPase KRas isoform X1 [K07827]
- TNFRSF1A (122892505): tumor necrosis factor receptor superfamily member 1A [K03158]
- DDIT3 (122892516): DNA damage-inducible transcript 3 protein [K04452]
- RAP1B (122892522): ras-related protein Rap-1b [K07836]
- KITLG (122892537): kit ligand isoform X1 [K05461]
- MAP3K12 (122892677): mitogen-activated protein kinase kinase kinase 12 isoform X1 [K04423; EC 2.7.11.25]
- DUSP1 (122892752): dual specificity protein phosphatase 1 [K21278; EC 3.1.3.16, 3.1.3.48]
- PLA2G4F (122892878): cytosolic phospholipase A2 zeta [K16342; EC 3.1.1.4]
- FGF18 (122892906): fibroblast growth factor 18 isoform X1 [K04358]
- MAP2K1 (122892965): dual specificity mitogen-activated protein kinase kinase 1 [K04368; EC 2.7.12.2]
- RPS6KA5 (122892980): ribosomal protein S6 kinase alpha-5 isoform X1 [K04445; EC 2.7.11.1]
- PGF (122893035): placenta growth factor isoform X1 [K16859]
- MAX (122893141): protein max isoform X1 [K04453]
- TGFB3 (122893231): transforming growth factor beta-3 proprotein [K13377]
- IGF1R (122893272): insulin-like growth factor 1 receptor [K05087; EC 2.7.10.1]
- FOS (122893478): proto-oncogene c-Fos [K04379]
- RASGRF1 (122893649): ras-specific guanine nucleotide-releasing factor 1 [K04349]
- FGF7 (122893729): fibroblast growth factor 7 isoform X1 [K04358]
- PLA2G4E (122893816): cytosolic phospholipase A2 epsilon [K16342; EC 3.1.1.4]
- PLA2G4D (122893817): cytosolic phospholipase A2 delta [K16342; EC 3.1.1.4]
- PPM1A (122893980): protein phosphatase 1A [K04457; EC 3.1.3.16]
- PDGFRB (122894113): platelet-derived growth factor receptor beta isoform X1 [K05089; EC 2.7.10.1]
- CSF1R (122894134): macrophage colony-stimulating factor 1 receptor [K05090; EC 2.7.10.1]
- RASGRP1 (122894136): RAS guanyl-releasing protein 1 [K04350]
- AKT1 (122894172): RAC-alpha serine/threonine-protein kinase [K04456; EC 2.7.11.1]
- MAP2K5 (122894224): dual specificity mitogen-activated protein kinase kinase 5 [K04463; EC 2.7.12.2]
- SOS2 (122894274): son of sevenless homolog 2 isoform X1 [K03099]
- PLA2G4B (122894305): cytosolic phospholipase A2 beta isoform X1 [K16342; EC 3.1.1.4]
- MAP3K9 (122894342): mitogen-activated protein kinase kinase kinase 9 isoform X1 [K04417; EC 2.7.11.25]
- PDGFA (122895287): platelet-derived growth factor subunit A [K04359]
- HSPB1 (122895305): heat shock protein beta-1 [K04455]
- CACNG3 (122895339): voltage-dependent calcium channel gamma-3 subunit [K04868]
- MAPK3 (122895342): mitogen-activated protein kinase 3 [K04371; EC 2.7.11.24]
- TAOK2 (122895441): serine/threonine-protein kinase TAO2 isoform X1 [K04429; EC 2.7.11.1]
- PRKCB (122895627): protein kinase C beta type isoform X1 [K19662; EC 2.7.11.13]
- MAPK8IP3 (122895713): C-Jun-amino-terminal kinase-interacting protein 3 isoform X1 [K04436]
- RAC1 (122895963): ras-related C3 botulinum toxin substrate 1 isoform X1 [K04392]
- GNA12 (122896083): guanine nucleotide-binding protein subunit alpha-12 [K04346]
- CACNA1H (122896088): voltage-dependent T-type calcium channel subunit alpha-1H isoform X1 [K04855]
- DUSP9 (122896303): dual specificity protein phosphatase 9 [K18498; EC 3.1.3.16, 3.1.3.48]
- IRAK1 (122896442): interleukin-1 receptor-associated kinase 1 [K04730; EC 2.7.11.1]
- ELK1 (122896725): ETS domain-containing protein Elk-1 isoform X1 [K04375]
- FGF16 (122897137): fibroblast growth factor 16 [K04358]
- FLNA (122897243): filamin-A isoform X1 [K04437]
- VEGFD (122897329): vascular endothelial growth factor D isoform X1 [K05449]
- RPS6KA3 (122897429): ribosomal protein S6 kinase alpha-3 isoform X1 [K04373; EC 2.7.11.1]
- CACNA1F (122897554): voltage-dependent L-type calcium channel subunit alpha-1F isoform X1 [K04853]
- RPS6KA6 (122897556): ribosomal protein S6 kinase alpha-6 isoform X1 [K04373; EC 2.7.11.1]
- IKBKG (122897563): NF-kappa-B essential modulator isoform X1 [K07210]
- ARAF (122897579): serine/threonine-protein kinase A-Raf isoform X1 [K08845; EC 2.7.11.1]
- FGF8 (122898999): fibroblast growth factor 8 isoform X1 [K04358]
- 122899136: LOW QUALITY PROTEIN: GTPase NRas-like [K07828]
- RET (122899273): proto-oncogene tyrosine-protein kinase receptor Ret [K05126; EC 2.7.10.1]
- EPHA2 (122899490): ephrin type-A receptor 2 [K05103; EC 2.7.10.1]
- CDC42 (122899548): cell division control protein 42 homolog isoform X1 [K04393]
- STMN1 (122899600): stathmin [K04381]
- RPS6KA1 (122899613): ribosomal protein S6 kinase alpha-1 isoform X1 [K04373; EC 2.7.11.1]
- MAP3K6 (122899632): mitogen-activated protein kinase kinase kinase 6 isoform X1 [K04425; EC 2.7.11.25]
- ARTN (122899868): artemin [K25415]
- MKNK1 (122899928): MAP kinase-interacting serine/threonine-protein kinase 1 isoform X1 [K04372; EC 2.7.11.1]
- TNF (122899945): tumor necrosis factor isoform X1 [K03156]
- JUN (122900023): transcription factor AP-1 [K04448]
- GADD45A (122900071): growth arrest and DNA damage-inducible protein GADD45 alpha [K04402]
- GNG12 (122900073): guanine nucleotide-binding protein G(I)/G(S)/G(O) subunit gamma-12 [K04347]
- PRKACB (122900129): cAMP-dependent protein kinase catalytic subunit beta isoform X1 [K04345; EC 2.7.11.11]
- CSF1 (122900302): macrophage colony-stimulating factor 1 isoform X1 [K05453]
- RAP1A (122900324): ras-related protein Rap-1A [K04353]
- NRAS (122900359): GTPase NRas [K07828]
- NGF (122900366): beta-nerve growth factor [K02582]
- MAP3K21 (122900591): mitogen-activated protein kinase kinase kinase 21 isoform X1 [K17534; EC 2.7.11.25]
- FAS (122900656): tumor necrosis factor receptor superfamily member 6 [K04390]
- PPP3CB (122900795): serine/threonine-protein phosphatase 2B catalytic subunit beta isoform isoform X1 [K04348; EC 3.1.3.16]
- MAPK8 (122900866): mitogen-activated protein kinase 8 isoform X1 [K04440; EC 2.7.11.24]
- CHUK (122901015): inhibitor of nuclear factor kappa-B kinase subunit alpha isoform X1 [K04467; EC 2.7.11.10]
- NFKB2 (122901055): nuclear factor NF-kappa-B p100 subunit [K04469]
- DUSP5 (122901106): dual specificity protein phosphatase 5 [K04459; EC 3.1.3.16, 3.1.3.48]
- FGFR2 (122901170): fibroblast growth factor receptor 2 isoform X1 [K05093; EC 2.7.10.1]
- VEGFA (122901177): vascular endothelial growth factor A [K05448]
- 122901810: cell division control protein 42 homolog [K04393]
- FGF10 (122902211): fibroblast growth factor 10 [K04358]
- GDNF (122902255): glial cell line-derived neurotrophic factor isoform X1 [K05452]
- ERBB4 (122902268): receptor tyrosine-protein kinase erbB-4 isoform X1 [K05085; EC 2.7.10.1]
- CACNB4 (122902498): voltage-dependent L-type calcium channel subunit beta-4 isoform X1 [K04865]
- MAP3K20 (122902601): mitogen-activated protein kinase kinase kinase 20 isoform X1 [K04424; EC 2.7.11.25]
- ATF2 (122902614): cyclic AMP-dependent transcription factor ATF-2 isoform X1 [K04450]
- RPS6KA2 (122902642): ribosomal protein S6 kinase alpha-2 isoform X1 [K04373; EC 2.7.11.1]
- MAP3K2 (122902757): mitogen-activated protein kinase kinase kinase 2 [K04420; EC 2.7.11.25]
- MAP3K4 (122902766): mitogen-activated protein kinase kinase kinase 4 isoform X1 [K04428; EC 2.7.11.25]
- NFATC1 (122902796): nuclear factor of activated T-cells, cytoplasmic 1 isoform X1 [K04446]
- CRKL (122903191): crk-like protein [K04438]
- MAPK1 (122903200): mitogen-activated protein kinase 1 [K04371; EC 2.7.11.24]
- TAOK3 (122903375): serine/threonine-protein kinase TAO3 [K04429; EC 2.7.11.1]
- MAPKAPK5 (122903424): MAP kinase-activated protein kinase 5 isoform X1 [K04442; EC 2.7.11.1]
- MYC (122904298): myc proto-oncogene protein [K04377]
- ANGPT1 (122904371): angiopoietin-1 isoform X1 [K05465]
- STK3 (122904404): serine/threonine-protein kinase 3 [K04412]
- MAP3K7 (122904521): mitogen-activated protein kinase kinase kinase 7 isoform X1 [K04427; EC 2.7.11.25]
- EGFR (122904647): epidermal growth factor receptor [K04361; EC 2.7.10.1]
- HGF (122904762): hepatocyte growth factor isoform X1 [K05460]
- CACNA2D1 (122904763): voltage-dependent calcium channel subunit alpha-2/delta-1 isoform X1 [K04858]
- MET (122905007): hepatocyte growth factor receptor [K05099; EC 2.7.10.1]
- BRAF (122905138): serine/threonine-protein kinase B-raf isoform X1 [K04365; EC 2.7.11.1]
- 122905415: heat shock cognate 71 kDa protein-like [K03283]
- TAB2 (122905565): TGF-beta-activated kinase 1 and MAP3K7-binding protein 2 [K04404]
- RAC3 (122905874): ras-related C3 botulinum toxin substrate 3 isoform X1 [K07861]
- GRB2 (122905991): growth factor receptor-bound protein 2 [K04364]
- MAP2K6 (122906041): dual specificity mitogen-activated protein kinase kinase 6 isoform X1 [K04433; EC 2.7.12.2]
- PRKCA (122906063): protein kinase C alpha type [K02677; EC 2.7.11.13]
- MAP3K3 (122906090): mitogen-activated protein kinase kinase kinase 3 isoform X1 [K04421; EC 2.7.11.25]
- MAPT (122906106): microtubule-associated protein tau isoform X1 [K04380]
- MAP3K14 (122906116): mitogen-activated protein kinase kinase kinase 14 [K04466; EC 2.7.11.25]
- DUSP3 (122906156): dual specificity protein phosphatase 3 [K17614; EC 3.1.3.16, 3.1.3.48]
- MAP3K5 (122906270): mitogen-activated protein kinase kinase kinase 5 isoform X1 [K04426; EC 2.7.11.25]
- ERBB2 (122906299): receptor tyrosine-protein kinase erbB-2 [K05083; EC 2.7.10.1]
- CACNB1 (122906308): voltage-dependent L-type calcium channel subunit beta-1 isoform X1 [K04862]
- CRK (122906356): adapter molecule crk isoform X1 [K04438]
- TAOK1 (122906386): serine/threonine-protein kinase TAO1 [K04429; EC 2.7.11.1]
- NLK (122906425): serine/threonine-protein kinase NLK [K04468; EC 2.7.11.24]
- NF1 (122906430): neurofibromin isoform X1 [K08052]
- CACNA1G (122906574): voltage-dependent T-type calcium channel subunit alpha-1G isoform X1 [K04854]
- NGFR (122906596): tumor necrosis factor receptor superfamily member 16 [K02583]
- ARRB2 (122906677): beta-arrestin-2 isoform X1 [K04439]
- TP53 (122906719): cellular tumor antigen p53 [K04451]
- MAP2K4 (122906771): dual specificity mitogen-activated protein kinase kinase 4 isoform X1 [K04430; EC 2.7.12.2]
- MAP2K3 (122906843): dual specificity mitogen-activated protein kinase kinase 3 [K04432; EC 2.7.12.2]
- MAPK7 (122906879): mitogen-activated protein kinase 7 [K04464; EC 2.7.11.24]
- FGF9 (122906918): fibroblast growth factor 9 [K04358]
- FLT3 (122906985): receptor-type tyrosine-protein kinase FLT3 [K05092; EC 2.7.10.1]
- FLT1 (122906988): vascular endothelial growth factor receptor 1 isoform X1 [K05096; EC 2.7.10.1]
- CACNG4 (122907306): voltage-dependent calcium channel gamma-4 subunit [K04869]
- CACNG5 (122907554): voltage-dependent calcium channel gamma-5 subunit [K04870]
- CACNG1 (122907555): voltage-dependent calcium channel gamma-1 subunit [K04866]
- SRF (122908450): serum response factor [K04378]
- RASA2 (122908552): ras GTPase-activating protein 2 isoform X1 [K08053]
- MECOM (122908678): histone-lysine N-methyltransferase MECOM isoform X1 [K04462; EC 2.1.1.367]
- MAP3K13 (122908771): mitogen-activated protein kinase kinase kinase 13 [K04422; EC 2.7.11.25]
- IL1RAP (122908806): interleukin 1 receptor accessory protein [K04723]
- PAK2 (122908833): serine/threonine-protein kinase PAK 2 [K04410; EC 2.7.11.1]
- MRAS (122908906): ras-related protein M-Ras [K07831]
- TGFBR2 (122909050): TGF-beta receptor type-2 isoform X1 [K04388; EC 2.7.11.30]
- MYD88 (122909079): myeloid differentiation primary response protein MyD88 isoform X1 [K04729]
- RAF1 (122909192): RAF proto-oncogene serine/threonine-protein kinase isoform X1 [K04366; EC 2.7.11.1]
- CACNA2D3 (122909333): voltage-dependent calcium channel subunit alpha-2/delta-3 isoform X1 [K04860]
- CACNA1D (122909338): voltage-dependent L-type calcium channel subunit alpha-1D isoform X1 [K04851]
- DUSP7 (122909369): dual specificity protein phosphatase 7 [K04459; EC 3.1.3.16, 3.1.3.48]
- MAPKAPK3 (122909386): MAP kinase-activated protein kinase 3 isoform X1 [K04444; EC 2.7.11.1]
- CACNA2D2 (122909390): voltage-dependent calcium channel subunit alpha-2/delta-2 isoform X1 [K04859]
- JUND (122909589): transcription factor jun-D [K04449]
- PRKACA (122909651): cAMP-dependent protein kinase catalytic subunit alpha [K04345; EC 2.7.11.11]
- CACNA1A (122909666): voltage-dependent P/Q-type calcium channel subunit alpha-1A [K04344]
- GNG14 (122909693): putative guanine nucleotide-binding protein G(I)/G(S)/G(O) subunit gamma-14 [K04347]
- ECSIT (122909703): evolutionarily conserved signaling intermediate in Toll pathway, mitochondrial isoform X1 [K04405]
- INSR (122909778): insulin receptor isoform X1 [K04527; EC 2.7.10.1]
- MAP2K7 (122909795): dual specificity mitogen-activated protein kinase kinase 7 isoform X1 [K04431; EC 2.7.12.2]
- MAP2K2 (122909871): dual specificity mitogen-activated protein kinase kinase 2 [K04369; EC 2.7.12.2]
- GADD45B (122909911): growth arrest and DNA damage-inducible protein GADD45 beta [K04402]
- EFNA2 (122909963): ephrin-A2 [K05462]
- FGF22 (122909984): fibroblast growth factor 22 isoform X1 [K04358]
- MAPK13 (122910068): mitogen-activated protein kinase 13 isoform X1 [K04441; EC 2.7.11.24]
- MAPK14 (122910086): mitogen-activated protein kinase 14 isoform X1 [K04441; EC 2.7.11.24]
- DAXX (122910778): death domain-associated protein 6 isoform X1 [K02308]
- PSPN (122910806): persephin [K25416]
- 122910810: neurturin [K25414]
- 122910812: neurturin [K25414]
- NFATC3 (122911312): nuclear factor of activated T-cells, cytoplasmic 3 isoform X1 [K17333]
- TRADD (122911363): tumor necrosis factor receptor type 1-associated DEATH domain protein [K03171]
- 122911515: heat shock 70 kDa protein 1 [K03283]
- 122911522: heat shock 70 kDa protein 1-like [K03283]
- RASGRP4 (122911635): RAS guanyl-releasing protein 4 isoform X1 [K12363]
- MAP4K1 (122911639): mitogen-activated protein kinase kinase kinase kinase 1 isoform X1 [K04408; EC 2.7.11.1]
- CACNG8 (122911684): voltage-dependent calcium channel gamma-8 subunit [K04873]
- PRKCG (122911685): protein kinase C gamma type [K19663; EC 2.7.11.13]
- RRAS (122911814): ras-related protein R-Ras [K07829]
- FLT3LG (122911823): fms-related tyrosine kinase 3 ligand isoform X1 [K05454]
- NTF4 (122911839): neurotrophin-4 [K12457]
- PPP5C (122911921): serine/threonine-protein phosphatase 5 [K04460; EC 3.1.3.16]
- RELB (122911957): transcription factor RelB isoform X1 [K09253]
- MAP3K10 (122912031): mitogen-activated protein kinase kinase kinase 10 [K04418; EC 2.7.11.25]
- AKT2 (122912036): RAC-beta serine/threonine-protein kinase isoform X1 [K04456; EC 2.7.11.1]
- TGFB1 (122912064): transforming growth factor beta-1 proprotein isoform X1 [K13375]
- PDGFD (122912247): platelet-derived growth factor D isoform X1 [K05450]
- HSPA8 (122912388): heat shock cognate 71 kDa protein [K03283]
- PAK1 (122912557): serine/threonine-protein kinase PAK 1 [K04409; EC 2.7.11.1]
- ARRB1 (122912577): beta-arrestin-1 isoform X1 [K04439]
- RRAS2 (122912742): ras-related protein R-Ras2 isoform X1 [K07830]
- PTPN5 (122912774): tyrosine-protein phosphatase non-receptor type 5 isoform X1 [K18018; EC 3.1.3.48]
- BDNF (122912801): brain-derived neurotrophic factor isoform X1 [K04355]
- TRAF6 (122912847): TNF receptor-associated factor 6 [K03175; EC 2.3.2.27]
- MAPK8IP1 (122912872): C-Jun-amino-terminal kinase-interacting protein 1 isoform X1 [K04434]
- VEGFB (122913054): vascular endothelial growth factor B isoform X1 [K16858]
- RPS6KA4 (122913067): ribosomal protein S6 kinase alpha-4 [K16510; EC 2.7.11.1]
- RASGRP2 (122913071): RAS guanyl-releasing protein 2 isoform X1 [K12361]
- MAP4K2 (122913074): mitogen-activated protein kinase kinase kinase kinase 2 [K04414; EC 2.7.11.1]
- MAP3K11 (122913120): mitogen-activated protein kinase kinase kinase 11 [K04419; EC 2.7.11.25]
- RELA (122913121): transcription factor p65 [K04735]
- HRAS (122913220): GTPase HRas isoform X1 [K02833]
- DUSP8 (122913242): dual specificity protein phosphatase 8 [K04459; EC 3.1.3.16, 3.1.3.48]
- IGF2 (122913248): insulin-like growth factor II [K13769]
- FGF3 (122913721): fibroblast growth factor 3 [K04358]
- CACNG6 (122913844): voltage-dependent calcium channel gamma-6 subunit isoform X1 [K04871]
- CACNG7 (122913846): voltage-dependent calcium channel gamma-7 subunit [K04872]
- FGF21 (122913879): fibroblast growth factor 21 [K22429]
- INS (122914590): insulin [K04526]
- FGF4 (122914602): fibroblast growth factor 4 [K04358]
- FGF19 (122914603): fibroblast growth factor 19 [K22603]
- MAP4K3 (122915134): mitogen-activated protein kinase kinase kinase kinase 3 isoform X1 [K04406; EC 2.7.11.1]
- SOS1 (122915138): son of sevenless homolog 1 isoform X1 [K03099]
- RASGRP3 (122915157): ras guanyl-releasing protein 3 isoform X1 [K12362]
- TGFA (122915444): protransforming growth factor alpha [K08774]
- FLT4 (122915575): vascular endothelial growth factor receptor 3 isoform X1 [K05097; EC 2.7.10.1]
- MAPK9 (122915651): mitogen-activated protein kinase 9 isoform X1 [K04440; EC 2.7.11.24]
- IL1B (122915760): interleukin-1 beta [K04519]
- IL1A (122915761): interleukin-1 alpha [K04383]
- DUSP2 (122915770): dual specificity protein phosphatase 2 [K04459; EC 3.1.3.16, 3.1.3.48]
- STK4 (122916041): serine/threonine-protein kinase 4 [K04411]
- ANGPT4 (122916188): angiopoietin-4 [K05467]
- CDC25B (122916228): M-phase inducer phosphatase 2 [K05866; EC 3.1.3.48]
- PPM1B (122916351): protein phosphatase 1B isoform X1 [K04461; EC 3.1.3.16]
- MAP4K4 (122916392): mitogen-activated protein kinase kinase kinase kinase 4 isoform X1 [K04407; EC 2.7.11.1]
- IL1R1 (122916395): interleukin-1 receptor type 1 [K04386]
- GADD45G (122916992): growth arrest and DNA damage-inducible protein GADD45 gamma [K04402]
- CACNA1B (122917048): voltage-dependent N-type calcium channel subunit alpha-1B isoform X1 [K04849]
- EFNA5 (122917051): ephrin-A5 isoform X1 [K05462]
- TRAF2 (122917083): TNF receptor-associated factor 2 isoform X1 [K03173; EC 2.3.2.27]
- PPP3R2 (122917394): calcineurin subunit B type 2 [K06268]
- TGFBR1 (122917415): TGF-beta receptor type-1 isoform X1 [K04674; EC 2.7.11.30]
- TEK (122917546): angiopoietin-1 receptor isoform X1 [K05121; EC 2.7.10.1]
- NTRK2 (122917648): BDNF/NT-3 growth factors receptor isoform X1 [K04360; EC 2.7.10.1]
- MEF2C (122917653): myocyte-specific enhancer factor 2C isoform X1 [K04454]
- RASA1 (122917736): ras GTPase-activating protein 1 [K04352]
- RASGRF2 (122918058): ras-specific guanine nucleotide-releasing factor 2 isoform X1 [K12326]
- FASLG (122918121): tumor necrosis factor ligand superfamily member 6 [K04389]
- EFNA3 (122918247): ephrin-A3 isoform X1 [K05462]
- EFNA4 (122918249): ephrin-A4 [K05462]
- EFNA1 (122918264): ephrin-A1 [K05462]
- NTRK1 (122918316): high affinity nerve growth factor receptor [K03176; EC 2.7.10.1]
- DUSP10 (122918413): dual specificity protein phosphatase 10 [K20216; EC 3.1.3.16, 3.1.3.48]
- TGFB2 (122918428): transforming growth factor beta-2 proprotein isoform X1 [K13376]
- AKT3 (122918524): RAC-gamma serine/threonine-protein kinase isoform X1 [K04456; EC 2.7.11.1]
- CACNA1E (122918592): voltage-dependent R-type calcium channel subunit alpha-1E isoform X1 [K04852]
- PLA2G4A (122918634): cytosolic phospholipase A2 isoform X1 [K16342; EC 3.1.1.4]
- MAPKAPK2 (122918746): MAP kinase-activated protein kinase 2 [K04443; EC 2.7.11.1]
- CACNA1S (122918773): voltage-dependent L-type calcium channel subunit alpha-1S [K04857]
- PTPN7 (122918793): tyrosine-protein phosphatase non-receptor type 7 isoform X1 [K18019; EC 3.1.3.48]
- ELK4 (122918846): ETS domain-containing protein Elk-4 [K04376]
- FGFR3 (122919116): fibroblast growth factor receptor 3 isoform X1 [K05094; EC 2.7.10.1]
- PDGFRA (122919222): platelet-derived growth factor receptor alpha isoform X1 [K04363; EC 2.7.10.1]

Compounds on the reference map, across all species:
Calcium cation; Diacylglycerol; Lipopolysaccharide; 3',5'-Cyclic AMP; D-myo-Inositol 1,4,5-trisphosphate

Diseases:
- Short-rib thoracic dysplasia (H02157)

Related pathways:
- Phosphatidylinositol signaling system; Cell cycle; p53 signaling pathway; Apoptosis; Wnt signaling pathway; TNF signaling pathway
